EMBL GEMs Mycobacterium europaeum CSUR P1344: Polyprenyl Metabolism
Organism: Mycobacterium europaeum CSUR P1344
4 reactions and 1 gene.
The model file names no subsystems; reactions are grouped by the subsystem or pathway that their identifiers have in BiGG, VMH, KEGG or MetaCyc, so a group may be only a fragment of its pathway.

reaction | equation | compartment | EC | gene rule | PMID
DCPDPS | Farnesyl diphosphate + 7 Isopentenyl diphosphate -> 7 Diphosphate + (E,E,E,E,E,E,E,Z,Z) Decaprenyl diphosphate | cytosol | - | - | -
UDPDPS2 | Isopentenyl diphosphate + (E,E,E,E,E,E,E,Z,Z) Decaprenyl diphosphate -> Diphosphate + Undecaprenyl diphosphate | cytosol | - | WP_085240328.1 | -
DPPS: Decaprenyl synthase | Farnesyl diphosphate + 7 Isopentenyl diphosphate -> 7 Diphosphate + All trans Decaprenyl diphosphate | cytosol | 2.5.1.91 | - | -
UDPDPS: Undecaprenyl-diphosphate synthase | Isopentenyl diphosphate + All trans Decaprenyl diphosphate -> Diphosphate + Undecaprenyl diphosphate | cytosol | - | WP_085240328.1 | -